Tetrahydrofolate interconversion in Rhabdonatronobacter sediminivivens

Class: One-carbon metabolism. Proteins placed by automatic annotation (unreviewed entries).

Member: glycine hydroxymethyltransferase (EC 2.1.2.1); D-alanine 2-hydroxymethyltransferase (EC 2.1.2.7). Genes: glyA (HUK65_03635, A0A7Z0HXJ6)
  (6R)-5,10-methylene-5,6,7,8-tetrahydrofolate + glycine + H2O = (6S)-5,6,7,8-tetrahydrofolate + L-serine [RHEA:15481]
  (6R)-5,10-methylene-5,6,7,8-tetrahydrofolate + D-alanine + H2O = 2-methylserine + (6S)-5,6,7,8-tetrahydrofolate [RHEA:10064]
Member: methylenetetrahydrofolate reductase (NADH) (EC 1.5.1.54); methylenetetrahydrofolate reductase [NAD(P)H] (EC 1.5.1.20). Genes: metF (HUK65_06680, A0A7Z0HZE4)
  (6S)-5-methyl-5,6,7,8-tetrahydrofolate + NAD(+) = (6R)-5,10-methylene-5,6,7,8-tetrahydrofolate + NADH + H(+) [RHEA:19821]
Member: formate--tetrahydrofolate ligase (EC 6.3.4.3). Genes: fhs (HUK65_12275, A0A7Z0I1E1), fhs (HUK65_07845, A0A7Z0KY53)
  (6S)-5,6,7,8-tetrahydrofolate + formate + ATP = (6R)-10-formyltetrahydrofolate + ADP + phosphate [RHEA:20221]
Member: methylenetetrahydrofolate dehydrogenase (NADP(+)) (EC 1.5.1.5); methenyltetrahydrofolate cyclohydrolase (EC 3.5.4.9). Genes: folD (HUK65_07860, A0A7Z0L013)
  (6R)-5,10-methylene-5,6,7,8-tetrahydrofolate + NADP(+) = (6R)-5,10-methenyltetrahydrofolate + NADPH [RHEA:22812]
  (6R)-5,10-methenyltetrahydrofolate + H2O = (6R)-10-formyltetrahydrofolate + H(+) [RHEA:23700]
Member: methenyltetrahydrofolate cyclohydrolase (EC 3.5.4.9); methylenetetrahydrofolate dehydrogenase (NADP(+)) (EC 1.5.1.5). Genes: folD (HUK65_07855, A0A7Z0KXI3)
  (6R)-5,10-methenyltetrahydrofolate + H2O = (6R)-10-formyltetrahydrofolate + H(+) [RHEA:23700]
  (6R)-5,10-methylene-5,6,7,8-tetrahydrofolate + NADP(+) = (6R)-5,10-methenyltetrahydrofolate + NADPH [RHEA:22812]
